Organism: Oxalicibacterium faecigallinarum. Proteins placed by automatic annotation (unreviewed entries).

Sub-pathway: alpha-ribazole from 5,6-dimethylbenzimidazole
Step 1 of 2: nicotinate-nucleotide--dimethylbenzimidazole phosphoribosyltransferase (EC 2.4.2.21). Genes: cobT (GCM10008066_12300, A0A8J3AQ34)
  5,6-dimethylbenzimidazole + nicotinate beta-D-ribonucleotide = alpha-ribazole 5'-phosphate + nicotinate + H(+) [RHEA:11196]

Pathway: alpha-ribazole biosynthesis (nucleoside biosynthesis) in Oxalicibacterium faecigallinarum.
